CTP biosynthesis via de novo pathway in Cruoricaptor ignavus

Class: Pyrimidine metabolism. Proteins placed by automatic annotation (unreviewed entries).

Sub-pathway: UDP from UMP (UMPK route)
Step 1 of 1: UMP kinase (EC 2.7.4.22). Genes: pyrH (SAMN05443429_102244, A0A1M6C6N4)
  UMP + ATP = UDP + ADP [RHEA:24400]

Sub-pathway: CTP from UDP
Step 2 of 2: CTP synthase (glutamine hydrolyzing) (EC 6.3.4.2). Genes: pyrG (SAMN05443429_11165, A0A1M6H7Z2)
  UTP + L-glutamine + ATP + H2O = CTP + L-glutamate + ADP + phosphate + 2 H(+) [RHEA:26426]
  UTP + NH4(+) + ATP = CTP + ADP + phosphate + 2 H(+) [RHEA:16597]
  L-glutamine + H2O = L-glutamate + NH4(+) [RHEA:15889]
